Glutathione biosynthesis in Candidatus Rickettsiella viridis

Class: Sulfur metabolism. Proteins placed by automatic annotation (unreviewed entries).

Sub-pathway: glutathione from L-cysteine and L-glutamate
Step 2 of 2: glutathione synthase (EC 6.3.2.3). Genes: gshB (RVIR1_05910, A0A2Z5V3R7)
  gamma-L-glutamyl-L-cysteine + glycine + ATP = glutathione + ADP + phosphate + H(+) [RHEA:13557]
